A KEGG organism pathway
Organism: Mixta calida (Prokaryotes > Bacteria > Enterobacteria > Mixta)
Derived from the reference map by orthology, which does not show that the pathway is active here.

[Reaction sequence 1]
1. L-Glutamate => gamma-L-Glutamyl-L-cysteine. ATP + L-Glutamate + L-Cysteine <=> ADP + Orthophosphate + gamma-L-Glutamyl-L-cysteine (R00894, EC 6.3.2.2). Catalysed by glutamate---cysteine ligase: gshA (C2E16_16480).
2. gamma-L-Glutamyl-L-cysteine => Glutathione. ATP + gamma-L-Glutamyl-L-cysteine + Glycine <=> ADP + Orthophosphate + Glutathione (R00497, EC 6.3.2.3). Catalysed by glutathione synthase: C2E16_17380.

[Further reactions]
* 5-Oxoproline => L-Glutamate. ATP + 5-Oxoproline + 2 H2O <=> ADP + Orthophosphate + L-Glutamate (R00251, EC 3.5.2.9). Catalysed by 5-oxoprolinase (ATP-hydrolysing) subunit A: C2E16_06485; 5-oxoprolinase (ATP-hydrolysing) subunit B: C2E16_06475; 5-oxoprolinase (ATP-hydrolysing) subunit C: C2E16_06480.
* NADPH + Glutathione disulfide => NADP+ + Glutathione. 2 Glutathione + NADP+ <=> Glutathione disulfide + NADPH + H+ (R00115, EC 1.8.1.7). Catalysed by glutathione reductase (NADPH): C2E16_01310.
* Glutathione => Glutathione disulfide. Hydrogen peroxide + 2 Glutathione <=> Glutathione disulfide + 2 H2O (R00274, EC 1.11.1.9). Catalysed by glutathione peroxidase: C2E16_09800.
* Glutathione => Cys-Gly + L-Glutamate. Glutathione + H2O <=> Cys-Gly + L-Glutamate (R00494, EC 3.4.19.13). Catalysed by gamma-glutamyltranspeptidase / glutathione hydrolase: C2E16_01670.
* Cys-Gly => Glycine + L-Cysteine. Cys-Gly + H2O <=> L-Cysteine + Glycine (R00899, EC 3.4.11.1, 3.4.11.2, 3.4.11.23, 3.4.13.-). Catalysed by leucyl aminopeptidase: C2E16_02985; aminopeptidase N: C2E16_07645; dipeptidase D: C2E16_05065; PepB aminopeptidase: C2E16_15660.
* Glutathione + L-Amino acid => (5-L-Glutamyl)-L-amino acid + Cys-Gly. Glutathione + L-Amino acid <=> Cys-Gly + (5-L-Glutamyl)-L-amino acid (R01262, EC 2.3.2.2). Catalysed by gamma-glutamyltranspeptidase / glutathione hydrolase: C2E16_01670.
* RX + Glutathione => R-S-Glutathione. RX + Glutathione <=> Halide + R-S-Glutathione (R03522, EC 2.5.1.18). Catalysed by glutathione S-transferase: C2E16_01050, C2E16_01120, C2E16_10040, C2E16_18955, C2E16_14615.
* R-S-Glutathione => R-S-Cysteinylglycine + L-Glutamate. R-S-Glutathione + H2O <=> R-S-Cysteinylglycine + L-Glutamate (R03916, EC 2.3.2.2). Catalysed by gamma-glutamyltranspeptidase / glutathione hydrolase: C2E16_01670.
* R-S-Cysteinylglycine => S-Substituted L-cysteine + Glycine. R-S-Cysteinylglycine + H2O <=> S-Substituted L-cysteine + Glycine (R04951, EC 3.4.11.1, 3.4.11.2, 3.4.11.23, 3.4.13.-). Catalysed by leucyl aminopeptidase: C2E16_02985; aminopeptidase N: C2E16_07645; dipeptidase D: C2E16_05065; PepB aminopeptidase: C2E16_15660.
* Glutathione <=> Cys-Gly + 5-Oxoproline (R11861, EC 4.3.2.7). Catalysed by glutathione-specific gamma-glutamylcyclotransferase: C2E16_09500.
* Glutathione => Glutathione disulfide. 2 Glutathione + ROOH <=> Glutathione disulfide + H2O + ROH (R12578, EC 1.11.1.27). Catalysed by glutathione-dependent peroxiredoxin: C2E16_19955.
* NADP+ => NADPH. Isocitrate + NADP+ <=> 2-Oxoglutarate + CO2 + NADPH + H+ (R00267, EC 1.1.1.42). Catalysed by isocitrate dehydrogenase: C2E16_08545.
* NADP+ => NADPH. 6-Phospho-D-gluconate + NADP+ <=> D-Ribulose 5-phosphate + CO2 + NADPH + H+ (R01528, EC 1.1.1.44). Catalysed by 6-phosphogluconate dehydrogenase: C2E16_13630.
* NADP+ => NADPH. beta-D-Glucose 6-phosphate + NADP+ <=> D-Glucono-1,5-lactone 6-phosphate + NADPH + H+ (R02736, EC 1.1.1.363, 1.1.1.49). Catalysed by glucose-6-phosphate 1-dehydrogenase: zwf (C2E16_06155), zwf (C2E16_12410).
* L-Ornithine => Putrescine. L-Ornithine <=> Putrescine + CO2 (R00670, EC 4.1.1.17). Catalysed by ornithine decarboxylase: C2E16_17495.
* Putrescine => Spermidine. S-Adenosylmethioninamine + Putrescine <=> 5'-Methylthioadenosine + Spermidine (R01920, EC 2.5.1.16). Catalysed by spermidine synthase: C2E16_04460.
* Cadaverine => Aminopropylcadaverine. S-Adenosylmethioninamine + Cadaverine <=> 5'-Methylthioadenosine + Aminopropylcadaverine (R08359, EC 2.5.1.16). Catalysed by spermidine synthase: C2E16_04460.

Name of this pathway: Glutathione metabolism - Mixta calida
KEGG pathway pcd00480
Class: Metabolism > Metabolism of other amino acids

[Modules complete in this genome]
* Glutathione biosynthesis, glutamate => glutathione (M00118)
